L-valine biosynthesis in Tepidicella xavieri

Class: Amino-acid biosynthesis. Proteins placed by automatic annotation (unreviewed entries).

Sub-pathway: L-valine from pyruvate
Step 1 of 4: acetolactate synthase (EC 2.2.1.6). Genes: DFR43_10848 (A0A4R6UB49), DFR43_10847 (A0A4R6UE57)
  2 pyruvate + H(+) = (2S)-2-acetolactate + CO2 [RHEA:25249]
Step 2 of 4: ketol-acid reductoisomerase (NADP(+)) (EC 1.1.1.86); ketol-acid reductoisomerase [NAD(P)(+)] (EC 1.1.1.383). Genes: ilvC (DFR43_10849, A0A4V3D699)
  (2R)-2,3-dihydroxy-3-methylbutanoate + NADP(+) = (2S)-2-acetolactate + NADPH + H(+) [RHEA:22068]
  (2R,3R)-2,3-dihydroxy-3-methylpentanoate + NADP(+) = (S)-2-ethyl-2-hydroxy-3-oxobutanoate + NADPH + H(+) [RHEA:13493]
Step 3 of 4: dihydroxy-acid dehydratase (EC 4.2.1.9). Genes: ilvD (DFR43_101248, A0A4R6UJ61)
  (2R)-2,3-dihydroxy-3-methylbutanoate = 3-methyl-2-oxobutanoate + H2O [RHEA:24809]
  (2R,3R)-2,3-dihydroxy-3-methylpentanoate = (S)-3-methyl-2-oxopentanoate + H2O [RHEA:27694]
Step 4 of 4: branched-chain-amino-acid transaminase (EC 2.6.1.42). Genes: ilvE (DFR43_11249, A0A4R6U6U4)
  L-leucine + 2-oxoglutarate = 4-methyl-2-oxopentanoate + L-glutamate [RHEA:18321]
  L-valine + 2-oxoglutarate = 3-methyl-2-oxobutanoate + L-glutamate [RHEA:24813]
  L-isoleucine + 2-oxoglutarate = (S)-3-methyl-2-oxopentanoate + L-glutamate [RHEA:24801]
